Pathway: Nucleotide excision repair - Gordonia amarae
KEGG pathway gam03420
Organism: Gordonia amarae (Prokaryotes > Bacteria > Actinomycetota > Gordonia)
Genes are placed on KEGG's reference pathway by orthology. The organism may not use every step.
Only part of this genome's gene assignments is listed here.
Class: Genetic Information Processing > Replication and repair

[Genes]
* ligA (GII34_15700): NAD-dependent DNA ligase LigA [K01972; EC 6.5.1.2]
* polA (GII34_13730): DNA polymerase I [K02335; EC 2.7.7.7]
* GII34_06140: AAA family ATPase [K03657; EC 5.6.2.4]
* GII34_17030: AAA family ATPase [K03657; EC 5.6.2.4]
* GII34_17050: AAA family ATPase [K03657; EC 5.6.2.4]
* uvrA (GII34_13600): excinuclease ABC subunit A [K03701]
* uvrB (GII34_13625): excinuclease ABC subunit B [K03702]
* uvrC (GII34_12480): excinuclease ABC subunit C [K03703]
* mfd (GII34_06825): transcription-repair coupling factor [K03723; EC 5.6.2.4]
* GII34_05795: helicase [K10843; EC 5.6.2.4]
